# RNA processing > RNA 3'-end processing > mRNA polyadenylation > Cleavage and Polyadenylation Specificity Factor (CPSF) complex > component CPSF160/Yhh1

Organism: Magnolia biondii
Source: MapMan bin assignment (PLAZA 5.0)

Genes assigned to this bin (1):
- MBI04_g32240_MAGBIO

Identifier: 16.3.1.2.1
Parent bin: RNA processing > RNA 3'-end processing > mRNA polyadenylation > Cleavage and Polyadenylation Specificity Factor (CPSF) complex
